Organism: Capsella rubella
Source: PlantRegMap (part 4 of 5)
Method: promoter scan with the factor's binding motif, no further support

Genes with the motif in their promoter, continued:
Carubv10017430m.g, Carubv10017434m.g, Carubv10017435m.g, Carubv10017436m.g, Carubv10017441m.g, Carubv10017442m.g, Carubv10017448m.g, Carubv10017451m.g, Carubv10017457m.g, Carubv10017459m.g, Carubv10017462m.g, Carubv10017467m.g, Carubv10017474m.g, Carubv10017482m.g, Carubv10017494m.g, Carubv10017500m.g, Carubv10017501m.g, Carubv10017506m.g, Carubv10017507m.g, Carubv10017519m.g, Carubv10017524m.g, Carubv10017529m.g, Carubv10017531m.g, Carubv10017533m.g, Carubv10017535m.g,
Carubv10017540m.g, Carubv10017541m.g, Carubv10017554m.g, Carubv10017561m.g, Carubv10017563m.g, Carubv10017564m.g, Carubv10017566m.g, Carubv10017570m.g, Carubv10017573m.g, Carubv10017586m.g, Carubv10017589m.g, Carubv10017593m.g, Carubv10017598m.g, Carubv10017599m.g, Carubv10017602m.g, Carubv10017603m.g, Carubv10017605m.g, Carubv10017612m.g, Carubv10017616m.g, Carubv10017618m.g, Carubv10017620m.g, Carubv10017622m.g, Carubv10017624m.g, Carubv10017637m.g, Carubv10017638m.g,
Carubv10017648m.g, Carubv10017649m.g, Carubv10017656m.g, Carubv10017659m.g, Carubv10017660m.g, Carubv10017671m.g, Carubv10017673m.g, Carubv10017680m.g, Carubv10017681m.g, Carubv10017683m.g, Carubv10017685m.g, Carubv10017687m.g, Carubv10017695m.g, Carubv10017696m.g, Carubv10017697m.g, Carubv10017699m.g, Carubv10017700m.g, Carubv10017702m.g, Carubv10017703m.g, Carubv10017704m.g, Carubv10017708m.g, Carubv10017710m.g, Carubv10017711m.g, Carubv10017716m.g, Carubv10017718m.g,
Carubv10017719m.g, Carubv10017724m.g, Carubv10017732m.g, Carubv10017734m.g, Carubv10017735m.g, Carubv10017738m.g, Carubv10017741m.g, Carubv10017742m.g, Carubv10017746m.g, Carubv10017752m.g, Carubv10017753m.g, Carubv10017755m.g, Carubv10017756m.g, Carubv10017773m.g, Carubv10017779m.g, Carubv10017784m.g, Carubv10017796m.g, Carubv10017810m.g, Carubv10017813m.g, Carubv10017816m.g, Carubv10017819m.g, Carubv10017823m.g, Carubv10017824m.g, Carubv10017843m.g, Carubv10017846m.g,
Carubv10017847m.g, Carubv10017850m.g, Carubv10017860m.g, Carubv10017861m.g, Carubv10017863m.g, Carubv10017864m.g, Carubv10017866m.g, Carubv10017874m.g, Carubv10017880m.g, Carubv10017883m.g, Carubv10017885m.g, Carubv10017886m.g, Carubv10017909m.g, Carubv10017916m.g, Carubv10017919m.g, Carubv10017920m.g, Carubv10017923m.g, Carubv10017944m.g, Carubv10017945m.g, Carubv10017947m.g, Carubv10017951m.g, Carubv10017953m.g, Carubv10017957m.g, Carubv10017958m.g, Carubv10017961m.g,
Carubv10017962m.g, Carubv10017963m.g, Carubv10017970m.g, Carubv10017976m.g, Carubv10017991m.g, Carubv10017992m.g, Carubv10017994m.g, Carubv10017997m.g, Carubv10017998m.g, Carubv10018004m.g, Carubv10018010m.g, Carubv10018011m.g, Carubv10018014m.g, Carubv10018016m.g, Carubv10018020m.g, Carubv10018022m.g, Carubv10018024m.g, Carubv10018031m.g, Carubv10018033m.g, Carubv10018036m.g, Carubv10018037m.g, Carubv10018039m.g, Carubv10018047m.g, Carubv10018048m.g, Carubv10018051m.g,
Carubv10018052m.g, Carubv10018062m.g, Carubv10018076m.g, Carubv10018078m.g, Carubv10018080m.g, Carubv10018082m.g, Carubv10018085m.g, Carubv10018087m.g, Carubv10018090m.g, Carubv10018091m.g, Carubv10018097m.g, Carubv10018100m.g, Carubv10018103m.g, Carubv10018104m.g, Carubv10018106m.g, Carubv10018113m.g, Carubv10018116m.g, Carubv10018118m.g, Carubv10018123m.g, Carubv10018124m.g, Carubv10018125m.g, Carubv10018131m.g, Carubv10018149m.g, Carubv10018151m.g, Carubv10018157m.g,
Carubv10018162m.g, Carubv10018163m.g, Carubv10018170m.g, Carubv10018171m.g, Carubv10018175m.g, Carubv10018180m.g, Carubv10018181m.g, Carubv10018183m.g, Carubv10018185m.g, Carubv10018187m.g, Carubv10018193m.g, Carubv10018195m.g, Carubv10018198m.g, Carubv10018205m.g, Carubv10018206m.g, Carubv10018207m.g, Carubv10018211m.g, Carubv10018212m.g, Carubv10018222m.g, Carubv10018224m.g, Carubv10018246m.g, Carubv10018248m.g, Carubv10018253m.g, Carubv10018256m.g, Carubv10018259m.g,
Carubv10018281m.g, Carubv10018284m.g, Carubv10018287m.g, Carubv10018290m.g, Carubv10018298m.g, Carubv10018301m.g, Carubv10018303m.g, Carubv10018306m.g, Carubv10018307m.g, Carubv10018311m.g, Carubv10018319m.g, Carubv10018325m.g, Carubv10018331m.g, Carubv10018332m.g, Carubv10018337m.g, Carubv10018340m.g, Carubv10018342m.g, Carubv10018347m.g, Carubv10018351m.g, Carubv10018353m.g, Carubv10018362m.g, Carubv10018368m.g, Carubv10018373m.g, Carubv10018374m.g, Carubv10018377m.g,
Carubv10018380m.g, Carubv10018381m.g, Carubv10018382m.g, Carubv10018385m.g, Carubv10018388m.g, Carubv10018392m.g, Carubv10018393m.g, Carubv10018394m.g, Carubv10018399m.g, Carubv10018401m.g, Carubv10018407m.g, Carubv10018408m.g, Carubv10018414m.g, Carubv10018416m.g, Carubv10018425m.g, Carubv10018426m.g, Carubv10018432m.g, Carubv10018434m.g, Carubv10018435m.g, Carubv10018438m.g, Carubv10018443m.g, Carubv10018446m.g, Carubv10018450m.g, Carubv10018453m.g, Carubv10018455m.g,
Carubv10018459m.g, Carubv10018468m.g, Carubv10018471m.g, Carubv10018474m.g, Carubv10018481m.g, Carubv10018487m.g, Carubv10018490m.g, Carubv10018493m.g, Carubv10018495m.g, Carubv10018502m.g, Carubv10018503m.g, Carubv10018504m.g, Carubv10018508m.g, Carubv10018513m.g, Carubv10018516m.g, Carubv10018517m.g, Carubv10018521m.g, Carubv10018522m.g, Carubv10018523m.g, Carubv10018524m.g, Carubv10018531m.g, Carubv10018532m.g, Carubv10018534m.g, Carubv10018543m.g, Carubv10018544m.g,
Carubv10018551m.g, Carubv10018552m.g, Carubv10018554m.g, Carubv10018566m.g, Carubv10018572m.g, Carubv10018577m.g, Carubv10018584m.g, Carubv10018585m.g, Carubv10018589m.g, Carubv10018591m.g, Carubv10018599m.g, Carubv10018600m.g, Carubv10018603m.g, Carubv10018611m.g, Carubv10018612m.g, Carubv10018619m.g, Carubv10018636m.g, Carubv10018648m.g, Carubv10018651m.g, Carubv10018653m.g, Carubv10018654m.g, Carubv10018664m.g, Carubv10018669m.g, Carubv10018670m.g, Carubv10018683m.g,
Carubv10018691m.g, Carubv10018697m.g, Carubv10018702m.g, Carubv10018705m.g, Carubv10018706m.g, Carubv10018715m.g, Carubv10018718m.g, Carubv10018720m.g, Carubv10018726m.g, Carubv10018732m.g, Carubv10018742m.g, Carubv10018744m.g, Carubv10018753m.g, Carubv10018754m.g, Carubv10018761m.g, Carubv10018763m.g, Carubv10018769m.g, Carubv10018770m.g, Carubv10018776m.g, Carubv10018780m.g, Carubv10018783m.g, Carubv10018791m.g, Carubv10018793m.g, Carubv10018794m.g, Carubv10018798m.g,
Carubv10018800m.g, Carubv10018805m.g, Carubv10018806m.g, Carubv10018812m.g, Carubv10018813m.g, Carubv10018817m.g, Carubv10018819m.g, Carubv10018821m.g, Carubv10018822m.g, Carubv10018823m.g, Carubv10018826m.g, Carubv10018832m.g, Carubv10018833m.g, Carubv10018835m.g, Carubv10018839m.g, Carubv10018840m.g, Carubv10018845m.g, Carubv10018847m.g, Carubv10018848m.g, Carubv10018850m.g, Carubv10018851m.g, Carubv10018852m.g, Carubv10018854m.g, Carubv10018855m.g, Carubv10018860m.g,
Carubv10018863m.g, Carubv10018868m.g, Carubv10018870m.g, Carubv10018872m.g, Carubv10018874m.g, Carubv10018877m.g, Carubv10018878m.g, Carubv10018879m.g, Carubv10018888m.g, Carubv10018894m.g, Carubv10018897m.g, Carubv10018900m.g, Carubv10018902m.g, Carubv10018908m.g, Carubv10018911m.g, Carubv10018916m.g, Carubv10018923m.g, Carubv10018933m.g, Carubv10018938m.g, Carubv10018942m.g, Carubv10018948m.g, Carubv10018960m.g, Carubv10018963m.g, Carubv10018967m.g, Carubv10018973m.g,
Carubv10018983m.g, Carubv10018985m.g, Carubv10018992m.g, Carubv10018996m.g, Carubv10019001m.g, Carubv10019003m.g, Carubv10019006m.g, Carubv10019009m.g, Carubv10019011m.g, Carubv10019021m.g, Carubv10019026m.g, Carubv10019039m.g, Carubv10019044m.g, Carubv10019048m.g, Carubv10019049m.g, Carubv10019050m.g, Carubv10019052m.g, Carubv10019055m.g, Carubv10019056m.g, Carubv10019060m.g, Carubv10019063m.g, Carubv10019066m.g, Carubv10019067m.g, Carubv10019068m.g, Carubv10019077m.g,
Carubv10019085m.g, Carubv10019087m.g, Carubv10019092m.g, Carubv10019093m.g, Carubv10019094m.g, Carubv10019107m.g, Carubv10019108m.g, Carubv10019119m.g, Carubv10019122m.g, Carubv10019129m.g, Carubv10019134m.g, Carubv10019146m.g, Carubv10019147m.g, Carubv10019148m.g, Carubv10019150m.g, Carubv10019158m.g, Carubv10019162m.g, Carubv10019168m.g, Carubv10019172m.g, Carubv10019182m.g, Carubv10019183m.g, Carubv10019187m.g, Carubv10019188m.g, Carubv10019189m.g, Carubv10019193m.g,
Carubv10019201m.g, Carubv10019203m.g, Carubv10019205m.g, Carubv10019206m.g, Carubv10019210m.g, Carubv10019214m.g, Carubv10019217m.g, Carubv10019221m.g, Carubv10019228m.g, Carubv10019229m.g, Carubv10019237m.g, Carubv10019242m.g, Carubv10019243m.g, Carubv10019254m.g, Carubv10019257m.g, Carubv10019258m.g, Carubv10019259m.g, Carubv10019272m.g, Carubv10019277m.g, Carubv10019279m.g, Carubv10019281m.g, Carubv10019284m.g, Carubv10019286m.g, Carubv10019293m.g, Carubv10019295m.g,
Carubv10019296m.g, Carubv10019305m.g, Carubv10019307m.g, Carubv10019309m.g, Carubv10019318m.g, Carubv10019321m.g, Carubv10019325m.g, Carubv10019330m.g, Carubv10019334m.g, Carubv10019344m.g, Carubv10019349m.g, Carubv10019350m.g, Carubv10019351m.g, Carubv10019356m.g, Carubv10019363m.g, Carubv10019366m.g, Carubv10019379m.g, Carubv10019380m.g, Carubv10019381m.g, Carubv10019383m.g, Carubv10019385m.g, Carubv10019391m.g, Carubv10019392m.g, Carubv10019393m.g, Carubv10019394m.g,
Carubv10019395m.g, Carubv10019401m.g, Carubv10019407m.g, Carubv10019409m.g, Carubv10019416m.g, Carubv10019418m.g, Carubv10019422m.g, Carubv10019423m.g, Carubv10019424m.g, Carubv10019429m.g, Carubv10019434m.g, Carubv10019450m.g, Carubv10019455m.g, Carubv10019457m.g, Carubv10019465m.g, Carubv10019475m.g, Carubv10019482m.g, Carubv10019483m.g, Carubv10019487m.g, Carubv10019491m.g, Carubv10019493m.g, Carubv10019494m.g, Carubv10019499m.g, Carubv10019501m.g, Carubv10019502m.g,
Carubv10019504m.g, Carubv10019512m.g, Carubv10019514m.g, Carubv10019521m.g, Carubv10019523m.g, Carubv10019527m.g, Carubv10019532m.g, Carubv10019538m.g, Carubv10019540m.g, Carubv10019552m.g, Carubv10019555m.g, Carubv10019557m.g, Carubv10019558m.g, Carubv10019565m.g, Carubv10019566m.g, Carubv10019569m.g, Carubv10019572m.g, Carubv10019573m.g, Carubv10019576m.g, Carubv10019582m.g, Carubv10019583m.g, Carubv10019586m.g, Carubv10019587m.g, Carubv10019591m.g, Carubv10019592m.g,
Carubv10019593m.g, Carubv10019609m.g, Carubv10019618m.g, Carubv10019623m.g, Carubv10019632m.g, Carubv10019635m.g, Carubv10019639m.g, Carubv10019647m.g, Carubv10019650m.g, Carubv10019659m.g, Carubv10019660m.g, Carubv10019666m.g, Carubv10019667m.g, Carubv10019671m.g, Carubv10019672m.g, Carubv10019673m.g, Carubv10019675m.g, Carubv10019678m.g, Carubv10019682m.g, Carubv10019683m.g, Carubv10019687m.g, Carubv10019689m.g, Carubv10019695m.g, Carubv10019696m.g, Carubv10019700m.g,
Carubv10019703m.g, Carubv10019706m.g, Carubv10019708m.g, Carubv10019713m.g, Carubv10019715m.g, Carubv10019718m.g, Carubv10019720m.g, Carubv10019725m.g, Carubv10019729m.g, Carubv10019735m.g, Carubv10019742m.g, Carubv10019744m.g, Carubv10019745m.g, Carubv10019749m.g, Carubv10019751m.g, Carubv10019755m.g, Carubv10019767m.g, Carubv10019771m.g, Carubv10019776m.g, Carubv10019777m.g, Carubv10019781m.g, Carubv10019785m.g, Carubv10019789m.g, Carubv10019790m.g, Carubv10019795m.g,
Carubv10019796m.g, Carubv10019799m.g, Carubv10019802m.g, Carubv10019803m.g, Carubv10019805m.g, Carubv10019808m.g, Carubv10019812m.g, Carubv10019813m.g, Carubv10019814m.g, Carubv10019817m.g, Carubv10019822m.g, Carubv10019825m.g, Carubv10019827m.g, Carubv10019828m.g, Carubv10019830m.g, Carubv10019835m.g, Carubv10019838m.g, Carubv10019839m.g, Carubv10019840m.g, Carubv10019841m.g, Carubv10019843m.g, Carubv10019846m.g, Carubv10019848m.g, Carubv10019850m.g, Carubv10019855m.g,
Carubv10019857m.g, Carubv10019861m.g, Carubv10019863m.g, Carubv10019864m.g, Carubv10019871m.g, Carubv10019884m.g, Carubv10019889m.g, Carubv10019892m.g, Carubv10019895m.g, Carubv10019902m.g, Carubv10019903m.g, Carubv10019916m.g, Carubv10019917m.g, Carubv10019919m.g, Carubv10019926m.g, Carubv10019928m.g, Carubv10019935m.g, Carubv10019936m.g, Carubv10019939m.g, Carubv10019943m.g, Carubv10019945m.g, Carubv10019947m.g, Carubv10019951m.g, Carubv10019955m.g, Carubv10019956m.g,
Carubv10019968m.g, Carubv10019970m.g, Carubv10019971m.g, Carubv10019975m.g, Carubv10019977m.g, Carubv10019981m.g, Carubv10019991m.g, Carubv10020004m.g, Carubv10020005m.g, Carubv10020007m.g, Carubv10020013m.g, Carubv10020014m.g, Carubv10020025m.g, Carubv10020026m.g, Carubv10020027m.g, Carubv10020029m.g, Carubv10020033m.g, Carubv10020035m.g, Carubv10020039m.g, Carubv10020043m.g, Carubv10020048m.g, Carubv10020052m.g, Carubv10020055m.g, Carubv10020056m.g, Carubv10020058m.g,
Carubv10020059m.g, Carubv10020063m.g, Carubv10020067m.g, Carubv10020072m.g, Carubv10020074m.g, Carubv10020076m.g, Carubv10020079m.g, Carubv10020081m.g, Carubv10020090m.g, Carubv10020095m.g, Carubv10020097m.g, Carubv10020101m.g, Carubv10020107m.g, Carubv10020111m.g, Carubv10020116m.g, Carubv10020121m.g, Carubv10020122m.g, Carubv10020124m.g, Carubv10020132m.g, Carubv10020143m.g, Carubv10020149m.g, Carubv10020158m.g, Carubv10020163m.g, Carubv10020164m.g, Carubv10020171m.g,
Carubv10020174m.g, Carubv10020179m.g, Carubv10020181m.g, Carubv10020185m.g, Carubv10020190m.g, Carubv10020192m.g, Carubv10020204m.g, Carubv10020205m.g, Carubv10020209m.g, Carubv10020210m.g, Carubv10020212m.g, Carubv10020219m.g, Carubv10020220m.g, Carubv10020222m.g, Carubv10020223m.g, Carubv10020229m.g, Carubv10020235m.g, Carubv10020241m.g, Carubv10020249m.g, Carubv10020261m.g, Carubv10020264m.g, Carubv10020269m.g, Carubv10020272m.g, Carubv10020274m.g, Carubv10020279m.g,
Carubv10020280m.g, Carubv10020288m.g, Carubv10020293m.g, Carubv10020297m.g, Carubv10020300m.g, Carubv10020303m.g, Carubv10020305m.g, Carubv10020307m.g, Carubv10020308m.g, Carubv10020310m.g, Carubv10020316m.g, Carubv10020319m.g, Carubv10020321m.g, Carubv10020326m.g, Carubv10020331m.g, Carubv10020340m.g, Carubv10020347m.g, Carubv10020348m.g, Carubv10020351m.g, Carubv10020353m.g, Carubv10020369m.g, Carubv10020371m.g, Carubv10020378m.g, Carubv10020379m.g, Carubv10020381m.g,
Carubv10020382m.g, Carubv10020389m.g, Carubv10020395m.g, Carubv10020412m.g, Carubv10020415m.g, Carubv10020416m.g, Carubv10020419m.g, Carubv10020421m.g, Carubv10020422m.g, Carubv10020424m.g, Carubv10020429m.g, Carubv10020438m.g, Carubv10020443m.g, Carubv10020447m.g, Carubv10020449m.g, Carubv10020450m.g, Carubv10020458m.g, Carubv10020459m.g, Carubv10020461m.g, Carubv10020465m.g, Carubv10020467m.g, Carubv10020471m.g, Carubv10020472m.g, Carubv10020485m.g, Carubv10020492m.g,
Carubv10020494m.g, Carubv10020498m.g, Carubv10020501m.g, Carubv10020503m.g, Carubv10020514m.g, Carubv10020520m.g, Carubv10020521m.g, Carubv10020524m.g, Carubv10020527m.g, Carubv10020552m.g, Carubv10020556m.g, Carubv10020564m.g, Carubv10020567m.g, Carubv10020573m.g, Carubv10020574m.g, Carubv10020582m.g, Carubv10020598m.g, Carubv10020602m.g, Carubv10020605m.g, Carubv10020608m.g, Carubv10020624m.g, Carubv10020627m.g, Carubv10020629m.g, Carubv10020632m.g, Carubv10020636m.g,
Carubv10020638m.g, Carubv10020644m.g, Carubv10020651m.g, Carubv10020652m.g, Carubv10020653m.g, Carubv10020664m.g, Carubv10020665m.g, Carubv10020667m.g, Carubv10020668m.g, Carubv10020676m.g, Carubv10020684m.g, Carubv10020692m.g, Carubv10020714m.g, Carubv10020719m.g, Carubv10020723m.g, Carubv10020726m.g, Carubv10020733m.g, Carubv10020740m.g, Carubv10020744m.g, Carubv10020750m.g, Carubv10020753m.g, Carubv10020759m.g, Carubv10020762m.g, Carubv10020767m.g, Carubv10020769m.g,
Carubv10020770m.g, Carubv10020786m.g, Carubv10020787m.g, Carubv10020790m.g, Carubv10020797m.g, Carubv10020801m.g, Carubv10020802m.g, Carubv10020807m.g, Carubv10020814m.g, Carubv10020822m.g, Carubv10020825m.g, Carubv10020830m.g, Carubv10020831m.g, Carubv10020842m.g, Carubv10020844m.g, Carubv10020845m.g, Carubv10020850m.g, Carubv10020853m.g, Carubv10020871m.g, Carubv10020872m.g, Carubv10020879m.g, Carubv10020890m.g, Carubv10020893m.g, Carubv10020906m.g, Carubv10020911m.g,
Carubv10020917m.g, Carubv10020919m.g, Carubv10020921m.g, Carubv10020930m.g, Carubv10020935m.g, Carubv10020937m.g, Carubv10020938m.g, Carubv10020943m.g, Carubv10020945m.g, Carubv10020947m.g, Carubv10020948m.g, Carubv10020949m.g, Carubv10020956m.g, Carubv10020964m.g, Carubv10020966m.g, Carubv10020967m.g, Carubv10020968m.g, Carubv10020971m.g, Carubv10020975m.g, Carubv10020980m.g, Carubv10020983m.g, Carubv10020985m.g, Carubv10020987m.g, Carubv10020988m.g, Carubv10020994m.g,
Carubv10020996m.g, Carubv10021002m.g, Carubv10021004m.g, Carubv10021009m.g, Carubv10021012m.g, Carubv10021014m.g, Carubv10021019m.g, Carubv10021022m.g, Carubv10021031m.g, Carubv10021034m.g, Carubv10021037m.g, Carubv10021044m.g, Carubv10021055m.g, Carubv10021058m.g, Carubv10021065m.g, Carubv10021077m.g, Carubv10021078m.g, Carubv10021084m.g, Carubv10021086m.g, Carubv10021087m.g, Carubv10021090m.g, Carubv10021091m.g, Carubv10021093m.g, Carubv10021095m.g, Carubv10021099m.g,
Carubv10021108m.g, Carubv10021114m.g, Carubv10021118m.g, Carubv10021121m.g, Carubv10021131m.g, Carubv10021141m.g, Carubv10021145m.g, Carubv10021149m.g, Carubv10021150m.g, Carubv10021154m.g, Carubv10021161m.g, Carubv10021162m.g, Carubv10021166m.g, Carubv10021179m.g, Carubv10021181m.g, Carubv10021182m.g, Carubv10021184m.g, Carubv10021192m.g, Carubv10021198m.g, Carubv10021207m.g, Carubv10021213m.g, Carubv10021215m.g, Carubv10021216m.g, Carubv10021217m.g, Carubv10021221m.g,
Carubv10021223m.g, Carubv10021228m.g, Carubv10021229m.g, Carubv10021236m.g, Carubv10021244m.g, Carubv10021245m.g, Carubv10021246m.g, Carubv10021248m.g, Carubv10021253m.g, Carubv10021256m.g, Carubv10021258m.g, Carubv10021262m.g, Carubv10021264m.g, Carubv10021266m.g, Carubv10021277m.g, Carubv10021293m.g, Carubv10021297m.g, Carubv10021300m.g, Carubv10021302m.g, Carubv10021305m.g, Carubv10021313m.g, Carubv10021315m.g, Carubv10021319m.g, Carubv10021321m.g, Carubv10021323m.g,
Carubv10021327m.g, Carubv10021333m.g, Carubv10021335m.g, Carubv10021344m.g, Carubv10021346m.g, Carubv10021349m.g, Carubv10021356m.g, Carubv10021361m.g, Carubv10021367m.g, Carubv10021371m.g, Carubv10021375m.g, Carubv10021380m.g, Carubv10021383m.g, Carubv10021386m.g, Carubv10021388m.g, Carubv10021391m.g, Carubv10021395m.g, Carubv10021401m.g, Carubv10021402m.g, Carubv10021410m.g, Carubv10021412m.g, Carubv10021422m.g, Carubv10021442m.g, Carubv10021451m.g, Carubv10021455m.g,
Carubv10021457m.g, Carubv10021458m.g, Carubv10021461m.g, Carubv10021464m.g, Carubv10021467m.g, Carubv10021476m.g, Carubv10021478m.g, Carubv10021486m.g, Carubv10021490m.g, Carubv10021491m.g, Carubv10021492m.g, Carubv10021493m.g, Carubv10021498m.g, Carubv10021500m.g, Carubv10021504m.g, Carubv10021510m.g, Carubv10021511m.g, Carubv10021512m.g, Carubv10021517m.g, Carubv10021519m.g, Carubv10021531m.g, Carubv10021532m.g, Carubv10021533m.g, Carubv10021534m.g, Carubv10021541m.g,
Carubv10021549m.g, Carubv10021564m.g, Carubv10021578m.g, Carubv10021579m.g, Carubv10021584m.g, Carubv10021586m.g, Carubv10021588m.g, Carubv10021589m.g, Carubv10021591m.g, Carubv10021600m.g, Carubv10021601m.g, Carubv10021602m.g, Carubv10021617m.g, Carubv10021632m.g, Carubv10021636m.g, Carubv10021638m.g, Carubv10021643m.g, Carubv10021645m.g, Carubv10021650m.g, Carubv10021654m.g, Carubv10021669m.g, Carubv10021670m.g, Carubv10021671m.g, Carubv10021684m.g, Carubv10021687m.g,
Carubv10021690m.g, Carubv10021694m.g, Carubv10021702m.g, Carubv10021703m.g, Carubv10021707m.g, Carubv10021712m.g, Carubv10021713m.g, Carubv10021718m.g, Carubv10021721m.g, Carubv10021724m.g, Carubv10021725m.g, Carubv10021730m.g, Carubv10021734m.g, Carubv10021736m.g, Carubv10021738m.g, Carubv10021740m.g, Carubv10021744m.g, Carubv10021749m.g, Carubv10021761m.g, Carubv10021770m.g, Carubv10021777m.g, Carubv10021779m.g, Carubv10021784m.g, Carubv10021799m.g, Carubv10021802m.g,
Carubv10021807m.g, Carubv10021809m.g, Carubv10021812m.g, Carubv10021816m.g, Carubv10021825m.g, Carubv10021826m.g, Carubv10021833m.g, Carubv10021846m.g, Carubv10021854m.g, Carubv10021856m.g, Carubv10021859m.g, Carubv10021869m.g, Carubv10021871m.g, Carubv10021873m.g, Carubv10021876m.g, Carubv10021878m.g, Carubv10021895m.g, Carubv10021901m.g, Carubv10021908m.g, Carubv10021914m.g, Carubv10021919m.g, Carubv10021926m.g, Carubv10021929m.g, Carubv10021935m.g, Carubv10021941m.g,
Carubv10021945m.g, Carubv10021950m.g, Carubv10021952m.g, Carubv10021957m.g, Carubv10021960m.g, Carubv10021963m.g, Carubv10021965m.g, Carubv10021968m.g, Carubv10021987m.g, Carubv10021988m.g, Carubv10021990m.g, Carubv10021994m.g, Carubv10021995m.g, Carubv10021996m.g, Carubv10022005m.g, Carubv10022008m.g, Carubv10022009m.g, Carubv10022010m.g, Carubv10022011m.g, Carubv10022037m.g, Carubv10022040m.g, Carubv10022041m.g, Carubv10022045m.g, Carubv10022053m.g, Carubv10022055m.g,
Carubv10022056m.g, Carubv10022059m.g, Carubv10022066m.g, Carubv10022068m.g, Carubv10022072m.g, Carubv10022073m.g, Carubv10022074m.g, Carubv10022080m.g, Carubv10022087m.g, Carubv10022110m.g, Carubv10022112m.g, Carubv10022125m.g, Carubv10022126m.g, Carubv10022131m.g, Carubv10022132m.g, Carubv10022135m.g, Carubv10022145m.g, Carubv10022151m.g, Carubv10022154m.g, Carubv10022155m.g, Carubv10022159m.g, Carubv10022166m.g, Carubv10022168m.g, Carubv10022172m.g, Carubv10022173m.g,
Carubv10022175m.g, Carubv10022181m.g, Carubv10022182m.g, Carubv10022184m.g, Carubv10022193m.g, Carubv10022196m.g, Carubv10022198m.g, Carubv10022199m.g, Carubv10022206m.g, Carubv10022210m.g, Carubv10022211m.g, Carubv10022216m.g, Carubv10022220m.g, Carubv10022229m.g, Carubv10022233m.g, Carubv10022239m.g, Carubv10022240m.g, Carubv10022249m.g, Carubv10022255m.g, Carubv10022265m.g, Carubv10022268m.g, Carubv10022272m.g, Carubv10022273m.g, Carubv10022278m.g, Carubv10022285m.g,
Carubv10022288m.g, Carubv10022293m.g, Carubv10022302m.g, Carubv10022309m.g, Carubv10022310m.g, Carubv10022311m.g, Carubv10022313m.g, Carubv10022316m.g, Carubv10022317m.g, Carubv10022318m.g, Carubv10022321m.g, Carubv10022325m.g, Carubv10022334m.g, Carubv10022344m.g, Carubv10022345m.g, Carubv10022346m.g, Carubv10022349m.g, Carubv10022350m.g, Carubv10022354m.g, Carubv10022372m.g, Carubv10022389m.g, Carubv10022391m.g, Carubv10022396m.g, Carubv10022402m.g, Carubv10022403m.g,
Carubv10022405m.g, Carubv10022415m.g, Carubv10022421m.g, Carubv10022422m.g, Carubv10022428m.g, Carubv10022429m.g, Carubv10022434m.g, Carubv10022443m.g, Carubv10022446m.g, Carubv10022453m.g, Carubv10022457m.g, Carubv10022459m.g, Carubv10022469m.g, Carubv10022479m.g, Carubv10022480m.g, Carubv10022482m.g, Carubv10022488m.g, Carubv10022489m.g, Carubv10022491m.g, Carubv10022497m.g, Carubv10022503m.g, Carubv10022504m.g, Carubv10022514m.g, Carubv10022517m.g, Carubv10022518m.g,
Carubv10022537m.g, Carubv10022541m.g, Carubv10022546m.g, Carubv10022547m.g, Carubv10022548m.g, Carubv10022553m.g, Carubv10022556m.g, Carubv10022560m.g, Carubv10022564m.g, Carubv10022569m.g, Carubv10022573m.g, Carubv10022575m.g, Carubv10022581m.g, Carubv10022584m.g, Carubv10022586m.g, Carubv10022595m.g, Carubv10022599m.g, Carubv10022600m.g, Carubv10022602m.g, Carubv10022603m.g, Carubv10022609m.g, Carubv10022611m.g, Carubv10022617m.g, Carubv10022622m.g, Carubv10022623m.g,
Carubv10022629m.g, Carubv10022632m.g, Carubv10022635m.g, Carubv10022640m.g, Carubv10022647m.g, Carubv10022648m.g, Carubv10022650m.g, Carubv10022657m.g, Carubv10022661m.g, Carubv10022666m.g, Carubv10022668m.g, Carubv10022673m.g, Carubv10022675m.g, Carubv10022676m.g, Carubv10022682m.g, Carubv10022694m.g, Carubv10022703m.g, Carubv10022705m.g, Carubv10022706m.g, Carubv10022707m.g, Carubv10022710m.g, Carubv10022712m.g, Carubv10022714m.g, Carubv10022721m.g, Carubv10022723m.g,
Carubv10022732m.g, Carubv10022734m.g, Carubv10022736m.g, Carubv10022743m.g, Carubv10022748m.g, Carubv10022751m.g, Carubv10022753m.g, Carubv10022756m.g, Carubv10022757m.g, Carubv10022758m.g, Carubv10022762m.g, Carubv10022763m.g, Carubv10022769m.g, Carubv10022772m.g, Carubv10022773m.g, Carubv10022775m.g, Carubv10022779m.g, Carubv10022781m.g, Carubv10022783m.g, Carubv10022787m.g, Carubv10022793m.g, Carubv10022799m.g, Carubv10022802m.g, Carubv10022803m.g, Carubv10022811m.g,
Carubv10022819m.g, Carubv10022820m.g, Carubv10022822m.g, Carubv10022825m.g, Carubv10022828m.g, Carubv10022831m.g, Carubv10022834m.g, Carubv10022837m.g, Carubv10022841m.g, Carubv10022845m.g, Carubv10022848m.g, Carubv10022857m.g, Carubv10022864m.g, Carubv10022880m.g, Carubv10022882m.g, Carubv10022884m.g, Carubv10022885m.g, Carubv10022893m.g, Carubv10022894m.g, Carubv10022896m.g, Carubv10022901m.g, Carubv10022904m.g, Carubv10022905m.g, Carubv10022910m.g, Carubv10022913m.g,
Carubv10022924m.g, Carubv10022929m.g, Carubv10022937m.g, Carubv10022938m.g, Carubv10022945m.g, Carubv10022956m.g, Carubv10022957m.g, Carubv10022963m.g, Carubv10022966m.g, Carubv10022968m.g, Carubv10022969m.g, Carubv10022984m.g, Carubv10022989m.g, Carubv10022995m.g, Carubv10022998m.g, Carubv10023000m.g, Carubv10023002m.g, Carubv10023005m.g, Carubv10023018m.g, Carubv10023021m.g, Carubv10023032m.g, Carubv10023037m.g, Carubv10023038m.g, Carubv10023040m.g, Carubv10023047m.g,
Carubv10023051m.g, Carubv10023056m.g, Carubv10023060m.g, Carubv10023069m.g, Carubv10023072m.g, Carubv10023074m.g, Carubv10023078m.g, Carubv10023079m.g, Carubv10023080m.g, Carubv10023085m.g, Carubv10023086m.g, Carubv10023093m.g, Carubv10023094m.g, Carubv10023097m.g, Carubv10023098m.g, Carubv10023099m.g, Carubv10023101m.g, Carubv10023104m.g, Carubv10023107m.g, Carubv10023108m.g, Carubv10023109m.g, Carubv10023112m.g, Carubv10023118m.g, Carubv10023119m.g, Carubv10023127m.g,
Carubv10023133m.g, Carubv10023142m.g, Carubv10023146m.g, Carubv10023147m.g, Carubv10023148m.g, Carubv10023154m.g, Carubv10023155m.g, Carubv10023168m.g, Carubv10023170m.g, Carubv10023178m.g, Carubv10023180m.g, Carubv10023181m.g, Carubv10023185m.g, Carubv10023187m.g, Carubv10023191m.g, Carubv10023192m.g, Carubv10023201m.g, Carubv10023203m.g, Carubv10023208m.g, Carubv10023213m.g, Carubv10023217m.g, Carubv10023221m.g, Carubv10023224m.g, Carubv10023227m.g, Carubv10023228m.g,
Carubv10023236m.g, Carubv10023238m.g, Carubv10023243m.g, Carubv10023245m.g, Carubv10023246m.g, Carubv10023249m.g, Carubv10023266m.g, Carubv10023285m.g, Carubv10023287m.g, Carubv10023291m.g, Carubv10023294m.g, Carubv10023295m.g, Carubv10023297m.g, Carubv10023304m.g, Carubv10023305m.g, Carubv10023308m.g, Carubv10023314m.g, Carubv10023317m.g, Carubv10023326m.g, Carubv10023330m.g, Carubv10023333m.g, Carubv10023342m.g, Carubv10023350m.g, Carubv10023353m.g, Carubv10023356m.g

Regulon: Carubv10018534m.g targets
